Acinetobacter_bereziniae_strain_XH901_SEED_model (emmamglass/reconstructor): Riboflavin metabolism
Organism: Acinetobacter bereziniae
8 reactions and 8 genes.
The model file names no subsystems; reactions are grouped by the subsystem or pathway that their identifiers have in BiGG, VMH, KEGG or MetaCyc, so a group may be only a fragment of its pathway.

- D-Ribulose5-phosphate => Formate + H+ + 3-4-dihydroxy-2-butanone4-phosphate in the cytosol_0. D ribulose 5 phosphate formate lyase L 3 4 dihydroxybutan 2 one 4 phosphate forming (EC 4.1.99.12), encoded by (fig|106648.24.peg.4230 or fig|106648.24.peg.431) and (fig|106648.24.peg.1037 or fig|106648.24.peg.4230).
- 4--1-D-Ribitylamino-5-aminouracil + 3-4-dihydroxy-2-butanone4-phosphate <=> 2 H2O + Phosphate + H+ + 6-7-Dimethyl-8--1-D-ribityllumazine in the cytosol_0. 5 amino 6 D ribitylaminouracil butanedionetransferase (EC 2.5.1.78), encoded by fig|106648.24.peg.4231.
- H+ + 2 6-7-Dimethyl-8--1-D-ribityllumazine => Riboflavin + 4--1-D-Ribitylamino-5-aminouracil in the cytosol_0. 6 7 Dimethyl 8 1 D ribityllumazine 6 7 dimethyl 8 1 D ribityllumazine 2 3 butanediyltransferase (EC 2.5.1.9), encoded by fig|106648.24.peg.257.
- ATP + Riboflavin <=> ADP + FMN + H+ in the cytosol_0. ATP:riboflavin 5'-phosphotransferase (EC 2.7.1.26), encoded by fig|106648.24.peg.4284 and fig|106648.24.peg.4284.
- ATP + FMN => PPi + FAD in the cytosol_0. ATP:FMN adenylyltransferase (EC 2.7.7.2), encoded by fig|106648.24.peg.4284 and fig|106648.24.peg.4284.
- 3 H2O + GTP => PPi + Formate + 3 H+ + 2,5-Diamino-6-(5'-phosphoribosylamino)-4-pyrimidineone in the cytosol_0. GTP 7 8 8 9 dihydrolase diphosphate forming (EC 3.5.4.25), encoded by fig|106648.24.peg.431 or fig|106648.24.peg.4230.
- H2O + H+ + 2,5-Diamino-6-(5'-phosphoribosylamino)-4-pyrimidineone => NH3 + 5-Amino-6--5-phosphoribosylaminouracil in the cytosol_0. 2 5 Diamino 6 hydroxy 4 5 phosphoribosylamino pyrimidine 2 aminohydrolase (EC 3.5.4.26), encoded by (fig|106648.24.peg.255 and fig|106648.24.peg.255) or fig|106648.24.peg.4348.
- NADP + 5-Amino-6--5-phosphoribitylaminouracil <=> NADPH + H+ + 5-Amino-6--5-phosphoribosylaminouracil in the cytosol_0. 5-amino-6-(5-phosphoribitylamino)uracil:NADP+ 1'-oxidoreductase (EC 1.1.1.193), encoded by fig|106648.24.peg.255 or fig|106648.24.peg.255.

Genes: fig|106648.24.peg.4230, fig|106648.24.peg.431, fig|106648.24.peg.1037, fig|106648.24.peg.4284, fig|106648.24.peg.4231, fig|106648.24.peg.257, fig|106648.24.peg.255, fig|106648.24.peg.4348